CTP biosynthesis via de novo pathway in Thermogemmatispora tikiterensis

Class: Pyrimidine metabolism. Proteins placed by automatic annotation (unreviewed entries).

Sub-pathway: UDP from UMP (UMPK route)
Step 1 of 1: UMP kinase (EC 2.7.4.22). Genes: pyrH (A4R35_06255, A0A328VHA6)
  UMP + ATP = UDP + ADP [RHEA:24400]

Sub-pathway: CTP from UDP
Step 2 of 2: CTP synthase (glutamine hydrolyzing) (EC 6.3.4.2). Genes: pyrG (A4R35_17915, A0A328VJZ6)
  UTP + L-glutamine + ATP + H2O = CTP + L-glutamate + ADP + phosphate + 2 H(+) [RHEA:26426]
  L-glutamine + H2O = L-glutamate + NH4(+) [RHEA:15889]
  UTP + NH4(+) + ATP = CTP + ADP + phosphate + 2 H(+) [RHEA:16597]
